Peptidoglycan recycling in Xanthomonas albilineans GPE PC73

Class: Cell wall biogenesis. Proteins placed by automatic annotation (unreviewed entries).

Member: anhydro-N-acetylmuramic acid kinase (EC 2.7.1.170). Genes: anmK (XALc_0381, D2UB26)
  1,6-anhydro-N-acetyl-beta-muramate + ATP + H2O = N-acetyl-D-muramate 6-phosphate + ADP + H(+) [RHEA:24952]
Member: UDP-N-acetylmuramate L-alanyl-gamma-D-glutamyl-meso-2,6-diaminoheptanedioate ligase (EC 6.3.2.45). Genes: mpl (XALc_0769, D2UBR5)
  UDP-N-acetyl-alpha-D-muramate + L-alanyl-gamma-D-glutamyl-meso-2,6-diaminopimelate + ATP = UDP-N-acetyl-alpha-D-muramoyl-L-alanyl-gamma-D-glutamyl-meso-2,6-diaminopimelate + ADP + phosphate + H(+) [RHEA:29563]
Other members. Genes: nagZ (XALc_2534, D2U9R1)
